A KEGG organism pathway
Organism: Bartonella apis (Prokaryotes > Bacteria > Alphaproteobacteria > Bartonella)
The steps and any description are KEGG's general ones. This genome's genes are matched to them by orthology.

Reaction sequence 1 (genes listed for only part of it):
1. L-Glutamate => 4-Aminobutanoate. Reaction R00261. No gene is listed for this step.
2. 4-Aminobutanoate <=> Succinate semialdehyde. 4-Aminobutanoate + 2-Oxoglutarate <=> Succinate semialdehyde + L-Glutamate (R01648, EC 2.6.1.19). Catalysed by 4-aminobutyrate aminotransferase: BBC0122_003970; 4-aminobutyrate aminotransferase / (S)-3-amino-2-methylpropionate transaminase / 5-aminovalerate transaminase: BBC0122_004470.
3. Succinate semialdehyde => Succinate. Succinate semialdehyde + NAD+ + H2O <=> Succinate + NADH + H+ (R00713, EC 1.2.1.16). Catalysed by succinate-semialdehyde dehydrogenase / glutarate-semialdehyde dehydrogenase: BBC0122_015920. Alternatively: Succinate semialdehyde + NADP+ + H2O <=> Succinate + NADPH + H+ (R00714, EC 1.2.1.16, 1.2.1.79). Catalysed by succinate-semialdehyde dehydrogenase / glutarate-semialdehyde dehydrogenase: BBC0122_015920.

Further reactions:
- L-Glutamate <=> Ammonia + 2-Oxoglutarate. L-Glutamate + NADP+ + H2O <=> 2-Oxoglutarate + Ammonia + NADPH + H+ (R00248, EC 1.4.1.13). Catalysed by glutamate synthase (NADPH) large chain: BBC0122_010480; glutamate synthase (NADPH) small chain: BBC0122_010490.
- L-Glutamine + 2-Oxoglutarate => L-Glutamate. 2 L-Glutamate + NADP+ <=> L-Glutamine + 2-Oxoglutarate + NADPH + H+ (R00114, EC 1.4.1.13). Catalysed by glutamate synthase (NADPH) large chain: BBC0122_010480; glutamate synthase (NADPH) small chain: BBC0122_010490.
- L-Glutamate => L-Glutamine. ATP + L-Glutamate + Ammonia <=> ADP + Orthophosphate + L-Glutamine (R00253, EC 6.3.1.2). Catalysed by glutamine synthetase: BBC0122_013710, BBC0122_021450.
- L-Glutamine => Ammonia + L-Glutamate. L-Glutamine + H2O <=> L-Glutamate + Ammonia (R00256, EC 3.5.1.2, 6.3.5.5). Catalysed by carbamoyl-phosphate synthase large subunit: BBC0122_016060; carbamoyl-phosphate synthase small subunit: BBC0122_016030; phosphoribosylformylglycinamidine synthase subunit PurQ / glutaminase: BBC0122_012610.
- L-Glutamine => Carbamoyl phosphate. 2 ATP + L-Glutamine + HCO3- + H2O <=> 2 ADP + Orthophosphate + L-Glutamate + Carbamoyl phosphate (R00575, EC 6.3.5.5). Catalysed by carbamoyl-phosphate synthase large subunit: BBC0122_016060; carbamoyl-phosphate synthase small subunit: BBC0122_016030.
- L-Glutamine => D-Glucosamine 6-phosphate. L-Glutamine + D-Fructose 6-phosphate <=> L-Glutamate + D-Glucosamine 6-phosphate (R00768, EC 2.6.1.16). Catalysed by glutamine---fructose-6-phosphate transaminase (isomerizing): BBC0122_012030.
- L-Glutamine => 5-Phosphoribosylamine. 5-Phosphoribosylamine + Diphosphate + L-Glutamate <=> L-Glutamine + 5-Phospho-alpha-D-ribose 1-diphosphate + H2O (R01072, EC 2.4.2.14). Catalysed by amidophosphoribosyltransferase: BBC0122_008580.
- (S)-1-Pyrroline-5-carboxylate <=> L-Glutamate. (S)-1-Pyrroline-5-carboxylate + NAD+ + 2 H2O <=> L-Glutamate + NADH + H+ (R00707, EC 1.2.1.88). Catalysed by RHH-type transcriptional regulator, proline utilization regulon repressor / proline dehydrogenase / delta 1-pyrroline-5-carboxylate dehydrogenase: BBC0122_021530.
- (S)-1-Pyrroline-5-carboxylate <=> L-Glutamate. (S)-1-Pyrroline-5-carboxylate + NADP+ + 2 H2O <=> L-Glutamate + NADPH + H+ (R00708, EC 1.2.1.88). Catalysed by RHH-type transcriptional regulator, proline utilization regulon repressor / proline dehydrogenase / delta 1-pyrroline-5-carboxylate dehydrogenase: BBC0122_021530.
- L-Aspartate <=> Oxaloacetate. L-Aspartate + 2-Oxoglutarate <=> Oxaloacetate + L-Glutamate (R00355, EC 2.6.1.1). Catalysed by aspartate aminotransferase: BBC0122_016190.
- L-Asparagine => L-Aspartate. L-Asparagine + H2O <=> L-Aspartate + Ammonia (R00485, EC 3.5.1.1). Catalysed by L-asparaginase: BBC0122_001000; L-asparaginase / beta-aspartyl-peptidase: BBC0122_020000.
- L-Aspartate => N6-(1,2-Dicarboxyethyl)-AMP. GTP + IMP + L-Aspartate <=> GDP + Orthophosphate + N6-(1,2-Dicarboxyethyl)-AMP (R01135, EC 6.3.4.4). Catalysed by adenylosuccinate synthase: BBC0122_021610.
- N6-(1,2-Dicarboxyethyl)-AMP => Fumarate. N6-(1,2-Dicarboxyethyl)-AMP <=> Fumarate + AMP (R01083, EC 4.3.2.2). Catalysed by adenylosuccinate lyase: BBC0122_012560.
- L-Aspartate => N-Carbamoyl-L-aspartate. Carbamoyl phosphate + L-Aspartate <=> Orthophosphate + N-Carbamoyl-L-aspartate (R01397, EC 2.1.3.2). Catalysed by aspartate carbamoyltransferase catalytic subunit: BBC0122_012900.
- L-Aspartate => N-(L-Arginino)succinate. ATP + L-Citrulline + L-Aspartate <=> AMP + Diphosphate + N-(L-Arginino)succinate (R01954, EC 6.3.4.5). Catalysed by argininosuccinate synthase: BBC0122_000100.
- N-(L-Arginino)succinate => Fumarate. N-(L-Arginino)succinate <=> Fumarate + L-Arginine (R01086, EC 4.3.2.1). Catalysed by argininosuccinate lyase: BBC0122_000210.

Compounds on the reference map, across all species:
Ammonia; Pyruvate; L-Glutamate; 2-Oxoglutarate; Oxaloacetate; L-Alanine; Succinate; L-Aspartate; L-Glutamine; Fumarate; L-Asparagine; Citrate; Carbamoyl phosphate; Succinate semialdehyde; 4-Aminobutanoate; D-Glucosamine 6-phosphate; D-Aspartate; N-Carbamoyl-L-aspartate; 2-Oxoglutaramate; N-Acetyl-L-aspartate; 2-Oxosuccinamate; 5-Phosphoribosylamine; N-(L-Arginino)succinate; N6-(1,2-Dicarboxyethyl)-AMP; (S)-1-Pyrroline-5-carboxylate; N-Acetylaspartylglutamate; beta-Citryl-L-glutamate; N-Acetylaspartylglutamylglutamate

The pathway described above: Alanine, aspartate and glutamate metabolism - Bartonella apis
KEGG pathway bapi00250
Class: Metabolism > Amino acid metabolism

Related pathways:
- Glycolysis / Gluconeogenesis; Citrate cycle (TCA cycle); Arginine biosynthesis; Purine metabolism; Pyrimidine metabolism; Glycine, serine and threonine metabolism; Monobactam biosynthesis; Lysine biosynthesis; Arginine and proline metabolism; Histidine metabolism; beta-Alanine metabolism; Cyanoamino acid metabolism; D-Amino acid metabolism; Glutathione metabolism; Amino sugar and nucleotide sugar metabolism; Pyruvate metabolism; Glyoxylate and dicarboxylate metabolism; Butanoate metabolism; C5-Branched dibasic acid metabolism; Nicotinate and nicotinamide metabolism; Pantothenate and CoA biosynthesis; Porphyrin metabolism; Nitrogen metabolism
